A KEGG organism pathway
Organism: Streptomyces davaonensis (Prokaryotes > Bacteria > Actinomycetota > Streptomyces)
Genes are placed on KEGG's reference pathway by orthology. The organism may not use every step.

Reactions
  2-Hydroxy-2,4-pentadienoate => 4-Hydroxy-2-oxopentanoate. 2-Hydroxy-2,4-pentadienoate + H2O <=> 4-Hydroxy-2-oxopentanoate (R02601, EC 4.2.1.80). Catalysed by 2-keto-4-pentenoate hydratase: mhpD (BN159_1390).
  4-Hydroxy-2-oxopentanoate => Pyruvate + Acetaldehyde. Acetaldehyde + Pyruvate <=> 4-Hydroxy-2-oxopentanoate (R00750, EC 4.1.3.39). Catalysed by 4-hydroxy 2-oxovalerate aldolase: BN159_1388, BN159_4098.
  Acetaldehyde => Acetyl-CoA. Acetaldehyde + CoA + NAD+ <=> Acetyl-CoA + NADH + H+ (R00228, EC 1.2.1.10). Catalysed by acetaldehyde dehydrogenase: BN159_1389.

The pathway described above: Dioxin degradation - Streptomyces davaonensis
KEGG pathway sdv00621
Class: Metabolism > Xenobiotics biodegradation and metabolism
